Minicystis-rosea (paromita98/RECONSTRUCTION-OF-GENOME-SCALE-METABOLIC-MODEL): glycine betaine degradation III
Organism: Minicystis rosea
5 reactions and 1 gene.

1. L-serine ammonia-lyase (rxn00165_c0), EC 4.3.1.17, 4.2.1.13
   L-Serine -> Pyruvate + NH3  (cytosol)

2. L-Serine hydro-lyase (deaminating) (rxn00426_c0), EC 4.3.1.17, 4.2.1.13
   L-Serine <-> H2O + Dehydroalanine  (cytosol)

3. 2-Aminoacrylate aminohydrolase (rxn14245_c0), EC 4.3.1.17, 4.2.1.13
   H2O + Dehydroalanine -> Pyruvate + NH3  (cytosol)

4. 5,10-Methylenetetrahydrofolate:glycine hydroxymethyltransferase (rxn00692_c0), EC 2.1.2.1
   H2O + Glycine + 5-10-Methylenetetrahydrofolate <-> L-Serine + Tetrahydrofolate  (cytosol)
   Genes: NZ_CP016211_1_8272502_8273758

5. 5,10-methylenetetrahydromethanopterin:glycine hydroxymethyltransferase (rxn15964_c0), EC 2.1.2.1
   L-Serine + H4MPT -> H2O + Glycine + 5,10-Methylenetetrahydromethanopterin  (cytosol)
   Genes: NZ_CP016211_1_8272502_8273758 Closed in the default model.